FMN biosynthesis in Pelagerythrobacter marensis

Class: Cofactor biosynthesis. Proteins placed by automatic annotation (unreviewed entries).

Sub-pathway: FMN from riboflavin (ATP route)
Step 1 of 1: riboflavin kinase (EC 2.7.1.26); FAD synthase (EC 2.7.7.2). Genes: AM2010_2149 (A0A0G3XC94)
  riboflavin + ATP = FMN + ADP + H(+) [RHEA:14357]
  FMN + ATP + H(+) = FAD + diphosphate [RHEA:17237]
